Pathway: Viral life cycle - HIV-1 - Felis catus (domestic cat)
KEGG pathway fca03250
Organism: Felis catus (domestic cat) (Eukaryotes > Animals > Mammals > Carnivora)
Projected from a reference pathway through KEGG orthologs, so not all of it need apply to this organism.
Class: Genetic Information Processing > Information processing in viruses

Interactions and regulation (reference wiring, genes placed by orthology):
- HGS binds TSG101.
- PPIA/101086085 [PPIA] binds TNPO3.
- TNPO3 binds CPSF7/CPSF6.
- CPSF7/CPSF6 binds TNPO3.
- TNPO3 binds PPIA/101086085 [PPIA].
- RAN binds XPO1.
- AFF4 binds CDK9, CCNT2/CCNT1, ELL group (ELL, ELL2, ELL3, 101091265 [ELL]) and MLLT3/MLLT1.
- CDK9 phosphorylates NELFA group (NELFA, NELFB, NELFCD, NELFE) and SUPT4H1/SUPT5H.

Genes:
- CCR5 (493769): C-C chemokine receptor type 5 [K04180]
- CXCR4 (493676): C-X-C chemokine receptor type 4 [K04189]
- CD4 (493775): T-cell surface glycoprotein CD4 precursor [K06454]
- MAP1A (101098637): microtubule-associated protein 1A isoform X1 [K10429]
- MAP1B (101095713): microtubule-associated protein 1B isoform X1 [K10429]
- MAP1S (101091851): LOW QUALITY PROTEIN: microtubule-associated protein 1S [K10429]
- 111558925: LOW QUALITY PROTEIN: microtubule-associated protein 1S-like [K10429]
- FEZ1 (101082594): fasciculation and elongation protein zeta-1 [K25663]
- BICD1 (101090026): protein bicaudal D homolog 1 isoform X1 [K18739]
- TRIM5 (100302544): tripartite motif-containing protein 5 [K10648; EC 2.3.2.27]
- APOBEC3Z3 (100127022): DNA dC->dU-editing enzyme APOBEC-3H [K18750; EC 3.5.4.-]
- SAMHD1 (101095890): deoxynucleoside triphosphate triphosphohydrolase SAMHD1 [K22544; EC 3.1.5.-]
- PSIP1 (493969): PC4 and SFRS1-interacting protein [K25057]
- PIN1 (101087904): peptidyl-prolyl cis-trans isomerase NIMA-interacting 1 [K09578; EC 5.2.1.8]
- SMARCB1 (101089400): SWI/SNF-related matrix-associated actin-dependent regulator of chromatin subfamily B member 1 isoform X2 [K11648]
- PPIA (493966): peptidyl-prolyl cis-trans isomerase A [K03767; EC 5.2.1.8]
- 101086085: peptidyl-prolyl cis-trans isomerase A [K03767; EC 5.2.1.8]
- CPSF7 (101082092): cleavage and polyadenylation specificity factor subunit 7 isoform X1 [K14398]
- CPSF6 (101101394): cleavage and polyadenylation specificity factor subunit 6 isoform X1 [K14398]
- TNPO3 (101082893): transportin-3 isoform X1 [K15436]
- MX1 (101085996): interferon-induced GTP-binding protein Mx1 [K14754]
- RANBP2 (101094012): LOW QUALITY PROTEIN: E3 SUMO-protein ligase RanBP2 [K12172; EC 2.3.2.-]
- NUP153 (101100133): nuclear pore complex protein Nup153 isoform X1 [K14296]
- EP300 (101088344): histone acetyltransferase p300 [K04498; EC 2.3.1.48]
- CREBBP (101094471): CREB-binding protein isoform X1 [K04498; EC 2.3.1.48]
- KAT2B (101080732): histone acetyltransferase KAT2B isoform X2 [K06062; EC 2.3.1.48]
- KAT2A (101094713): LOW QUALITY PROTEIN: histone acetyltransferase KAT2A [K06062; EC 2.3.1.48]
- CDK9 (101097767): cyclin-dependent kinase 9 [K02211; EC 2.7.11.22, 2.7.11.23]
- CCNT2 (101088946): cyclin-T2 isoform X2 [K15188]
- CCNT1 (101090703): cyclin-T1 [K15188]
- AFF4 (101085687): AF4/FMR2 family member 4 isoform X1 [K15185]
- ELL (101087563): RNA polymerase II elongation factor ELL [K15183]
- ELL2 (101082125): RNA polymerase II elongation factor ELL2 [K15183]
- ELL3 (101096988): RNA polymerase II elongation factor ELL3 isoform X3 [K15183]
- 101091265: RNA polymerase II elongation factor ELL2-like [K15183]
- MLLT3 (101083553): protein AF-9 [K15187]
- MLLT1 (101085695): protein ENL isoform X1 [K15187]
- NELFA (101095978): negative elongation factor A isoform X3 [K15179]
- NELFB (101084581): negative elongation factor B [K15180]
- NELFCD (101088231): negative elongation factor C/D isoform X1 [K15181]
- NELFE (101093521): negative elongation factor E [K15182]
- SUPT4H1 (101083123): transcription elongation factor SPT4 [K15171]
- SUPT5H (101095937): transcription elongation factor SPT5 isoform X1 [K15172]
- XPO1 (101084532): exportin-1 isoform X2 [K14290]
- RAN (101080666): GTP-binding nuclear protein Ran [K07936]
- FURIN (101100308): furin [K01349; EC 3.4.21.75]
- SERINC3 (101090933): serine incorporator 3 [K25661]
- SERINC5 (101089919): serine incorporator 5 [K25655]
- BST2 (100652388): bone marrow stromal antigen 2 [K06731]
- HGS (101088702): hepatocyte growth factor-regulated tyrosine kinase substrate isoform X1 [K12182]
- TSG101 (101100915): tumor susceptibility gene 101 protein isoform X1 [K12183]
- CHMP6 (101087115): charged multivesicular body protein 6 [K12195]
- CHMP4A (101080716): charged multivesicular body protein 4a isoform X2 [K12194]
- CHMP4B (101097964): charged multivesicular body protein 4b [K12194]
- PDCD6IP (101095279): programmed cell death 6-interacting protein isoform X1 [K12200]
- VPS4A (101082613): vacuolar protein sorting-associated protein 4A isoform X1 [K12196]
- VPS4B (101083116): vacuolar protein sorting-associated protein 4B [K12196]
